EMBL GEMs Halonatronum saccharophilum DSM 13868: Transport, Outer Membrane
Organism: Halonatronum saccharophilum DSM 13868
8 reactions and 1 gene.
The model file names no subsystems; reactions are grouped by the subsystem or pathway that their identifiers have in BiGG, VMH, KEGG or MetaCyc, so a group may be only a fragment of its pathway.

- 1,4-alpha-D-glucan [extracellular space] => 1,4-alpha-D-glucan [periplasm]. 1,4-alpha-D-glucan transport via diffusion (extracellular to periplasm) irreversible (EC 2.4.1.161), no gene assigned.
- Fe-enterobactin [extracellular space] + H+ [periplasm] => H+ [cytosol] + Fe-enterobactin [periplasm]. Fe-enterobactin transport via ton system (extracellular), no gene assigned.
- Guanine [extracellular space] <=> Guanine [periplasm]. Guanine transport via diffusion (extracellular to periplasm), encoded by WP_027338699.1.
- 4-Hydroxyphenylacetate [extracellular space] <=> 4-Hydroxyphenylacetate [periplasm]. 4-hydroxyphenylacetate transport via diffusion (extracellular to periplasm), no gene assigned.
- KDO(2)-lipid IV(A) [periplasm] => KDO(2)-lipid IV(A) [extracellular space]. KDO(2)-lipid IV A transport via vector (periplasm to extracellular), no gene assigned.
- Oxalate [extracellular space] <=> Oxalate [periplasm]. Oxalate:Formate antiporter (extracellular to periplasm), encoded by WP_027338699.1.
- Protoheme [periplasm] => Protoheme [extracellular space]. Protoheme transport irreversible out via diffusion (periplasm to extracellular), no gene assigned.
- Toluene [extracellular space] <=> Toluene [periplasm]. Toluene  outer membrane porin transport, encoded by WP_027338699.1.